# Lysine biosynthesis - Salpingoeca rosetta
KEGG pathway sre00300
Organism: Salpingoeca rosetta (Eukaryotes > Protists > other Opisthokonta > Choanoflagellates)
The steps and any description are KEGG's general ones. This genome's genes are matched to them by orthology.
Class: Metabolism > Amino acid metabolism

Lysine biosynthesis, AAA pathway, 2-oxoglutarate => 2-aminoadipate => lysine (module M00030, partly present)
1) 2-Oxoglutarate + Acetyl-CoA => (R)-2-Hydroxybutane-1,2,4-tricarboxylate. Acetyl-CoA + H2O + 2-Oxoglutarate <=> (R)-2-Hydroxybutane-1,2,4-tricarboxylate + CoA (R00271, EC 2.3.3.14). Catalysed by homocitrate synthase: PTSG_03420.
2) (R)-2-Hydroxybutane-1,2,4-tricarboxylate <=> (Z)-But-1-ene-1,2,4-tricarboxylate. Reaction R03444. No gene is listed for this step.
3) (Z)-But-1-ene-1,2,4-tricarboxylate <=> Homoisocitrate. Homoisocitrate <=> (Z)-But-1-ene-1,2,4-tricarboxylate + H2O (R04371, EC 4.2.1.36). Catalysed by homoaconitate hydratase: PTSG_09627.
4) Homoisocitrate <=> 2-Oxoadipate. Reaction R01934. No gene is listed for this step.
5) 2-Oxoadipate <=> L-2-Aminoadipate. L-2-Aminoadipate + 2-Oxoglutarate <=> 2-Oxoadipate + L-Glutamate (R01939, EC 2.6.1.39). Catalysed by kynurenine/2-aminoadipate aminotransferase: PTSG_09009.
6) L-2-Aminoadipate => L-2-Aminoadipate adenylate. L-2-Aminoadipate + ATP <=> L-2-Aminoadipate adenylate + Diphosphate (R03098, EC 1.2.1.95). Catalysed by L-2-aminoadipate reductase: PTSG_11594.
7) L-2-Aminoadipate adenylate => alpha-Aminoadipoyl-S-acyl enzyme. L-2-Aminoadipate adenylate + Holo-Lys2 <=> alpha-Aminoadipoyl-S-acyl enzyme + AMP (R04863, EC 1.2.1.95). Catalysed by L-2-aminoadipate reductase: PTSG_11594.
8) alpha-Aminoadipoyl-S-acyl enzyme => L-2-Aminoadipate 6-semialdehyde. alpha-Aminoadipoyl-S-acyl enzyme + NADPH + H+ <=> L-2-Aminoadipate 6-semialdehyde + Holo-Lys2 + NADP+ (R04390, EC 1.2.1.95). Catalysed by L-2-aminoadipate reductase: PTSG_11594.
9) L-2-Aminoadipate 6-semialdehyde <=> N6-(L-1,3-Dicarboxypropyl)-L-lysine. Reaction R02315. No gene is listed for this step.
10) N6-(L-1,3-Dicarboxypropyl)-L-lysine <=> L-Lysine. N6-(L-1,3-Dicarboxypropyl)-L-lysine + NAD+ + H2O <=> L-Lysine + 2-Oxoglutarate + NADH + H+ (R00715, EC 1.5.1.7). Catalysed by saccharopine dehydrogenase (NAD+, L-lysine forming): PTSG_00686.

Further reactions
- L-Aspartate => 4-Phospho-L-aspartate. ATP + L-Aspartate <=> ADP + 4-Phospho-L-aspartate (R00480, EC 2.7.2.4). Catalysed by aspartate kinase: PTSG_00824.
- 4-Phospho-L-aspartate => L-Aspartate 4-semialdehyde. L-Aspartate 4-semialdehyde + Orthophosphate + NADP+ <=> 4-Phospho-L-aspartate + NADPH + H+ (R02291, EC 1.2.1.11). Catalysed by aspartate-semialdehyde dehydrogenase: PTSG_00591.
- L-Homoserine <=> L-Aspartate 4-semialdehyde. L-Homoserine + NAD+ <=> L-Aspartate 4-semialdehyde + NADH + H+ (R01773, EC 1.1.1.3). Catalysed by homoserine dehydrogenase: PTSG_12521.
- L-Homoserine <=> L-Aspartate 4-semialdehyde. L-Homoserine + NADP+ <=> L-Aspartate 4-semialdehyde + NADPH + H+ (R01775, EC 1.1.1.3). Catalysed by homoserine dehydrogenase: PTSG_12521.
